Organism: Thiobacillus denitrificans. Proteins placed by automatic annotation (unreviewed entries).

Sub-pathway: 7,8-dihydroneopterin triphosphate from GTP
Step 1 of 1: GTP cyclohydrolase I (EC 3.5.4.16). Genes: folE2 (ABW22_12840, A0A106BKQ6), folE (ABW22_05985, A0A106BQV7), ABW22_00175 (A0A106BVX5)
  GTP + H2O = 7,8-dihydroneopterin 3'-triphosphate + formate + H(+) [RHEA:17473]

Pathway: 7,8-dihydroneopterin triphosphate biosynthesis (cofactor biosynthesis) in Thiobacillus denitrificans.
